Xylene degradation - Paracoccus versutus
KEGG pathway pver00622
Organism: Paracoccus versutus (Prokaryotes > Bacteria > Alphaproteobacteria > Paracoccus)
Projected from a reference pathway through KEGG orthologs, so not all of it need apply to this organism.
Class: Metabolism > Xenobiotics biodegradation and metabolism

## Reactions
- 4-Methylcatechol => 2-Hydroxy-5-methyl-cis,cis-muconic semialdehyde. 4-Methylcatechol + Oxygen <=> 2-Hydroxy-5-methyl-cis,cis-muconic semialdehyde (R05295, EC 1.13.11.2). Catalysed by catechol 2,3-dioxygenase: E3U25_17980.
- 2,3-Dihydroxytoluene => 2-Hydroxy-6-keto-2,4-heptadienoate. 2,3-Dihydroxytoluene + Oxygen <=> 2-Hydroxy-6-keto-2,4-heptadienoate (R04089, EC 1.13.11.2). Catalysed by catechol 2,3-dioxygenase: E3U25_17980.
